Phosphatidylserine biosynthesis in Scaptodrosophila lebanonensis

Class: Phospholipid metabolism. Proteins placed by automatic annotation (unreviewed entries).

Member: L-serine-phosphatidylethanolamine phosphatidyltransferase (EC 2.7.8.29). Genes: LOC115626340 (A0A6J2TPW4)
  a 1,2-diacyl-sn-glycero-3-phosphoethanolamine + L-serine = a 1,2-diacyl-sn-glycero-3-phospho-L-serine + ethanolamine [RHEA:27606]
